Organism: Macaca mulatta
Source: TargetScanHuman 8.0
Method: default predictions from seed matches in 3' UTRs; a lower score predicts stronger repression; sites lie in this species' sequence aligned to the human 3' UTR, and genes are matched by the human symbol

Cumulative weighted context++ score -0.4 or lower (16):
TMEM194A IGSF1 ZBTB2 PSMA4 SLC10A3 ACKR2 ACER3 ZDHHC13 KBTBD4 IRAK1 PRRC1 CDKN2AIP TDRKH HNRNPD NOVA1 TRAF6

Score from -0.4 to -0.2 (74):
ERLEC1 NUMB ZSCAN29 EIF4G2 RCAN1 CASK SPI1 STRBP SMAD4 TRMT6 SIAH2 CDC14A USP3 HAPSTR1 ZNF652 VASN STRA13 REL AFAP1L2 ZNF148 DCAF12 GDNF LCOR LFNG RP11-156E8.1
FBXO28 GATD3 PM20D2 C17orf78 TMEM120B WWC2 BCORL1 NRAS SH3GL2 LCP2 PRKAA2 CARD10 TBC1D20 RARB MIMS1 ZNRF2 CDS1 PRCP STC1 ZNRF3 PGK1 SLC19A3 MMP16 DUSP16 NF2
VTI1B TMEM33 ZNF367 SEC23IP FAM169A NUDT17 ESYT2 C9orf40 SBSPON VAT1 TMEM216 KLF7 APPL1 FBXW2 CD80 ARHGAP29 GALNT10 TMPRSS12 WASF3 ACYP2 BAG1 POU3F2 ZBTB26 SCN3B

Score weaker than -0.2, or not scored (182):
MAPT, ARMC8, KIF24, RBM3, GPBP1, SOX5, SMARCA5, RABGAP1, GOSR1, PDF, GNL1, RNF32, UBXN7, TLCD2, MYLK3, TCF21, CRB3, FBXL13, KCTD15, RNF4, PBX2, RCSD1, MYT1, FMO2, FLOT2,
IGF2R, MARK1, PDZD8, EHF, C16orf52, SRRD, BEND4, IMPA2, GGA2, NUDT3, MYO5A, MFHAS1, GRSF1, POLH, LYVE1, PHOX2B, ZBTB8B, MYBL1, KIF26B, SEMA3G, LIN28A, PRELID2, NLE1, TASOR, GLYATL3,
DNAL1, MTDH, ATP5J2-PTCD1, LTB, HSPA4L, SNX22, SLC66A2, RUFY1, DYNLL2, SYT1, SORT1, GPR75, BNC1, RPAP2, PTCD1, BTG2, SACK1F, PTGFRN, C17orf75, CELF2, USP44, SMTNL2, GATA6, PDE7A, XKR4,
SLITRK3, C4orf3, RFTN2, LAYN, PIP5K1B, CNTFR, NPAS4, CDON, PER1, LOC715795, GPX8, VPS52, NAIF1, CLCN6, DENND2B, KMT2D, ZFYVE1, CELF3, SETD9, STXBP6, RRAGD, LRRC15, DNAJC14, QKI, CALHM5,
IKZF3, SLC2A3, LRP2, TMEM200C, ROBO1, BRD4, PPP1R11, DDHD1, CAMSAP1, SPRY3, STRN, RPA3, GRID1, TNIK, SRRM4, RPS15, ABL2, EDNRB, KDM2B, EIF5A2, NRP2, CD3D, GRK5, BMPR1A, RUNX1T1,
SCN1A, KPNA6, KCND3, MIDEAS, LSM11, RNASEL, UBA6, PPP1R3B, RIPOR2, USP47, HIC2, RFX7, ADAM19, SART3, RP11-343C2.12, SLCO3A1, CCNJ, MED1, WASF2, SP8, CELF1, CCDC6, TRAT1, AMN, STAU2,
ATG7, SGIP1, C10orf76, DGKG, GINM1, ERBB4, COG8, PRX, STK40, FRYL, LRRC8B, PIK3CB, TAF9B, DNAJB14, SRSF12, DLGAP2, ZNF512B, POLR3H, GMPS, RIMS2, NSD1, FZD1, TTL, AAK1, TM9SF2,
SYT13, TLCD5, SAMD8, KCNK10, HEYL, CRNKL1, JAZF1

microRNA family: miR-146-5p (seed GAGAACU)
Members: mml-miR-146a-5p UGAGAACUGAAUUCCAUGGGUU; mml-miR-146b-5p UGAGAACUGAAUUCCAUAGGCU
